Phospholipid metabolism in Paracoccus sigandri

Class: Lipid metabolism. Proteins placed by automatic annotation (unreviewed entries).

Member: acyl phosphate:glycerol-3-phosphate acyltransferase (EC 2.3.1.275). Genes: plsY (D3P05_07670, A0A419A8M5)
  an acyl phosphate + sn-glycerol 3-phosphate = a 1-acyl-sn-glycero-3-phosphate + phosphate [RHEA:34075]
Member: phosphate acyltransferase (EC 2.3.1.274). Genes: plsX (D3P05_21395, A0A418ZVS2)
  a fatty acyl-[ACP] + phosphate = an acyl phosphate + holo-[ACP] [RHEA:42292]
